Pathway: Phenylalanine metabolism - Glycine max (soybean)
KEGG pathway gmx00360
Organism: Glycine max (soybean) (Eukaryotes > Plants > Eudicots > Pea family)
Derived from the reference map by orthology, which does not show that the pathway is active here.
Class: Metabolism > Amino acid metabolism

Reactions:
5-Carboxy-2-pentenoyl-CoA => (3S)-3-Hydroxyadipyl-CoA. 5-Carboxy-2-pentenoyl-CoA + H2O <=> (3S)-3-Hydroxyadipyl-CoA (R06942, EC 4.2.1.17). Catalysed by enoyl-CoA hydratase: 100170725.
(3S)-3-Hydroxyadipyl-CoA => 3-Oxoadipyl-CoA. (3S)-3-Hydroxyadipyl-CoA + NAD+ <=> 3-Oxoadipyl-CoA + NADH + H+ (R06941, EC 1.1.1.157). Catalysed by 3-hydroxybutyryl-CoA dehydrogenase: 100170753.
Phenylpyruvate <=> L-Phenylalanine. L-Phenylalanine + 2-Oxoglutarate <=> Phenylpyruvate + L-Glutamate (R00694, EC 2.6.1.1, 2.6.1.5, 2.6.1.9). Catalysed by aspartate aminotransferase, chloroplastic: 100811514, 547792; tyrosine aminotransferase: 100784392, 100785132, 100800830, 732650; histidinol-phosphate aminotransferase: 100784293; aspartate aminotransferase, cytoplasmic: 100804162, AAT (547509); aspartate aminotransferase, mitochondrial: 100814593, 547813; bifunctional aspartate aminotransferase and glutamate/aspartate-prephenate aminotransferase: 100776446, 100780254, 100801361.
Phenylpyruvate => 2-Hydroxyphenylacetate. Phenylpyruvate + Oxygen <=> 2-Hydroxyphenylacetate + CO2 (R01372, EC 1.13.11.27). Catalysed by 4-hydroxyphenylpyruvate dioxygenase: HPPD (100101901).
Phenylpyruvate <=> 2-Hydroxy-3-phenylpropenoate (R01378, EC 5.3.2.1). Catalysed by phenylpyruvate tautomerase: 100305839, 100306650.
2-Phenylacetamide => Phenylacetic acid. 2-Phenylacetamide + H2O <=> Phenylacetic acid + Ammonia (R02540, EC 3.5.1.4). Catalysed by amidase: 100780821, 100781615, 100807674, 100807918.
L-Phenylalanine => trans-Cinnamate. L-Phenylalanine <=> trans-Cinnamate + Ammonia (R00697, EC 4.3.1.24). Catalysed by phenylalanine ammonia-lyase: PAL2.1 (100302735), PAL3.1 (100787872), PAL1.3 (100787902), PAL1.2 (100788438), PAL2.4 (100801470), PAL2.3 (100803857), PAL1.1 (100811101), PAL2.2 (100818777).
L-Phenylalanine => Phenethylamine. L-Phenylalanine <=> Phenethylamine + CO2 (R00699, EC 4.1.1.28). Catalysed by aromatic-L-amino-acid/L-tryptophan decarboxylase: 100787822, 100791074, 100795274, 100802993.
Phenethylamine <=> Phenylacetaldehyde. Phenethylamine + Oxygen + H2O <=> Phenylacetaldehyde + Ammonia + Hydrogen peroxide (R02613, EC 1.4.3.21). Catalysed by primary-amine oxidase: 100778802, 100781472, 100783091, 100798399, 100798722, 100799555, 100800090, 100802062, 100802589, 100804651, 100817454, 100817473, 100819571, PAO1 (547524), DAO (548000).
